L-phenylalanine biosynthesis in Hyphomicrobium facile

Class: Amino-acid biosynthesis. Proteins placed by automatic annotation (unreviewed entries).

Sub-pathway: phenylpyruvate from prephenate
Step 1 of 1: prephenate dehydratase (EC 4.2.1.51). Genes: SAMN04488557_0470 (A0A1I7MVI7)
  prephenate + H(+) = 3-phenylpyruvate + CO2 + H2O [RHEA:21648]
